Organism: Selaginella moellendorffii
Source: MapMan bin assignment (PLAZA 5.0)

Genes assigned to this bin (2):
- SMO117G0023
- SMO364G0403

MapMan bin: Vesicle trafficking > post-Golgi trafficking > target membrane fusion > membrane fusion complexes > Qb-type SNARE components > VTI-group component
Identifier: 22.3.5.1.2.1
Parent bin: Vesicle trafficking > post-Golgi trafficking > target membrane fusion > membrane fusion complexes > Qb-type SNARE components
